Dennd5a
Organism: Mus musculus (translated from human by orthology)
Evidence: text mining, prediction, high-throughput screens or automatic expansion of pathway diagrams; not curated as such by hand
Identifier: Q6PAL8
Protein name: DENN domain-containing protein 5A

Text-mined or predicted regulation:
1. Hif1a (Hypoxia-inducible factor 1-alpha) regulates transcription of Dennd5a [ARACNe-GTEx, HTRIdb, PAZAR, DoRothEA confidence D; PMID 19828020]
2. Transcription factors without a cited paper, each regulates transcription of Dennd5a: Cebpa, Ctcf, E2f1, E2f4, Foxa1, Gata2, Hnf4a, Runx1, Sox2, Spi1, Stat1, Tfap2c, Tp53 [PAZAR, DoRothEA confidence D]; Ets1 [ARACNe-GTEx, PAZAR, DoRothEA confidence D]; Hmbox1, Lef1, Mef2c [ReMap, DoRothEA confidence D]; Zfp384 [JASPAR, ReMap, DoRothEA confidence C]